MapMan bin: Protein biosynthesis > ribosome biogenesis > large ribosomal subunit (LSU) > LSU processome > pre-60S ribosomal subunit nuclear assembly > assembly factor (NSA1)
Species: Chara braunii
Database: MapMan bin assignment (PLAZA 5.0)
Identifier: 17.1.2.2.1.3
Parent bin: Protein biosynthesis > ribosome biogenesis > large ribosomal subunit (LSU) > LSU processome > pre-60S ribosomal subunit nuclear assembly

Genes assigned to this bin (1):
- CBR_g31949
